# gene22660-v1.0-hybrid targets

Organism: Fragaria vesca
Source: PlantRegMap
Method: promoter motif matches that lie in conserved elements or pass the FunTFBS conservation filter

Targets with a functional binding site (FunTFBS) (2):
gene04228-v1.0-hybrid gene02575-v1.0-hybrid

Targets with a motif in a conserved element (25):
gene01767-v1.0-hybrid, gene02221-v1.0-hybrid, gene02318-v1.0-hybrid, gene04797-v1.0-hybrid, gene04864-v1.0-hybrid, gene04916-v1.0-hybrid, gene06332-v1.0-hybrid, gene07414-v1.0-hybrid, gene10841-v1.0-hybrid, gene11605-v1.0-hybrid, gene12673-v1.0-hybrid, gene13053-v1.0-hybrid, gene13317-v1.0-hybrid, gene15210-v1.0-hybrid, gene22419-v1.0-hybrid, gene23878-v1.0-hybrid, gene25437-v1.0-hybrid, gene25472-v1.0-hybrid, gene26547-v1.0-hybrid, gene26812-v1.0-hybrid, gene29586-v1.0-hybrid, gene30493-v1.0-hybrid, gene30654-v1.0-hybrid, gene31320-v1.0-hybrid, gene34657-v1.0-hybrid
